Solute transport > carrier-mediated transport > APC superfamily > NCS-2 family > solute transporter (NAT)
Lolium perenne, MapMan bin assignment (PLAZA 5.0)

Identifier: 24.2.3.3.2
Parent bin: Solute transport > carrier-mediated transport > APC superfamily > NCS-2 family

Genes assigned to this bin (10):
- V3.Lp_chr2_0G8562
- V3.Lp_chr3_0G16808
- V3.Lp_chr3_0G20978
- V3.Lp_chr4_0G2350
- V3.Lp_chr4_0G7654
- V3.Lp_chr5_0G11248
- V3.Lp_chr5_0G12160
- V3.Lp_chr5_0G3148
- V3.Lp_chr6_0G15734
- V3.Lp_chr7_0.1G5758
